# Protein degradation > peptide tagging > Ubiquitin (UBQ)-anchor addition (ubiquitylation) > Lys-63-linked polyubiquitination > Ubc13-Uev1 conjugating E2 complex > Uev1 component

Organism: Arabidopsis thaliana
Source: MapMan bin assignment (Mercator4 X4, Ensembl Plants 39)

Genes assigned to this bin (5):
AT1G70650 MMZ1 MMZ2 MMZ3 UEV1D-4

Identifier: 19.4.1.7.1.2
Parent bin: Protein degradation > peptide tagging > Ubiquitin (UBQ)-anchor addition (ubiquitylation) > Lys-63-linked polyubiquitination > Ubc13-Uev1 conjugating E2 complex
